# Glycolysis / Gluconeogenesis - Pseudomonas luteola
KEGG pathway plul00010
Organism: Pseudomonas luteola (Prokaryotes > Bacteria > other Gammaproteobacteria > Pseudomonas)
The steps and any description are KEGG's general ones. This genome's genes are matched to them by orthology.
Class: Metabolism > Carbohydrate metabolism

Glycolysis is the process of converting glucose into pyruvate and generating small amounts of ATP (energy) and NADH (reducing power). It is a central pathway that produces important precursor metabolites: six-carbon compounds of glucose-6P and fructose-6P and three-carbon compounds of glycerone-P, glyceraldehyde-3P, glycerate-3P, phosphoenolpyruvate, and pyruvate. Acetyl-CoA, another important precursor metabolite, is produced by oxidative decarboxylation of pyruvate. When the enzyme genes of this pathway are examined in completely sequenced genomes, the reaction steps of three-carbon compounds from glycerone-P to pyruvate form a conserved core module, which is found in almost all organisms and which sometimes contains operon structures in bacterial genomes. Gluconeogenesis is a synthesis pathway of glucose from noncarbohydrate precursors. It is essentially a reversal of glycolysis with minor variations of alternative paths.

[Gluconeogenesis, oxaloacetate => fructose-6P (module M00003, complete in this genome)]
1. Oxaloacetate => Phosphoenolpyruvate. ATP + Oxaloacetate <=> ADP + Phosphoenolpyruvate + CO2 (R00341, EC 4.1.1.49). Catalysed by phosphoenolpyruvate carboxykinase (ATP): FOB45_23330.
2. Phosphoenolpyruvate <=> 2-Phospho-D-glycerate. 2-Phospho-D-glycerate <=> Phosphoenolpyruvate + H2O (R00658, EC 4.2.1.11). Catalysed by enolase 1/2/3: FOB45_20005.
3. 2-Phospho-D-glycerate <=> 3-Phospho-D-glycerate (R01518, EC 5.4.2.12). Catalysed by 2,3-bisphosphoglycerate-independent phosphoglycerate mutase: FOB45_26340.
4. 3-Phospho-D-glycerate <=> 3-Phospho-D-glyceroyl phosphate. ATP + 3-Phospho-D-glycerate <=> ADP + 3-Phospho-D-glyceroyl phosphate (R01512, EC 2.7.2.3). Catalysed by phosphoglycerate kinase: FOB45_26545.
5. 3-Phospho-D-glyceroyl phosphate <=> D-Glyceraldehyde 3-phosphate. D-Glyceraldehyde 3-phosphate + Orthophosphate + NAD+ <=> 3-Phospho-D-glyceroyl phosphate + NADH + H+ (R01061, EC 1.2.1.12). Catalysed by glyceraldehyde 3-phosphate dehydrogenase (phosphorylating): FOB45_18465, gap (FOB45_14710).
6. D-Glyceraldehyde 3-phosphate <=> Glycerone phosphate (R01015, EC 5.3.1.1). Catalysed by triosephosphate isomerase (TIM): FOB45_22980.
7. Glycerone phosphate + D-Glyceraldehyde 3-phosphate <=> D-Fructose 1,6-bisphosphate. D-Fructose 1,6-bisphosphate <=> Glycerone phosphate + D-Glyceraldehyde 3-phosphate (R01068, EC 4.1.2.13). Catalysed by fructose-bisphosphate aldolase, class II: fba (FOB45_26555).
8. D-Fructose 1,6-bisphosphate => D-Fructose 6-phosphate. D-Fructose 1,6-bisphosphate + H2O <=> D-Fructose 6-phosphate + Orthophosphate (R00762, EC 3.1.3.11). Catalysed by fructose-1,6-bisphosphatase I: FOB45_09255.

[Pyruvate oxidation, pyruvate => acetyl-CoA (module M00307, complete in this genome)]
1. Pyruvate + Thiamin diphosphate => 2-(alpha-Hydroxyethyl)thiamine diphosphate. Pyruvate + Thiamin diphosphate <=> 2-(alpha-Hydroxyethyl)thiamine diphosphate + CO2 (R00014, EC 1.2.4.1). Catalysed by pyruvate dehydrogenase E1 component: aceE (FOB45_21745).
2. 2-(alpha-Hydroxyethyl)thiamine diphosphate + Enzyme N6-(lipoyl)lysine <=> [Dihydrolipoyllysine-residue acetyltransferase] S-acetyldihydrolipoyllysine + Thiamin diphosphate (R03270, EC 1.2.4.1). Catalysed by pyruvate dehydrogenase E1 component: aceE.
3. [Dihydrolipoyllysine-residue acetyltransferase] S-acetyldihydrolipoyllysine <=> Acetyl-CoA + Enzyme N6-(dihydrolipoyl)lysine. Acetyl-CoA + Enzyme N6-(dihydrolipoyl)lysine <=> CoA + [Dihydrolipoyllysine-residue acetyltransferase] S-acetyldihydrolipoyllysine (R02569, EC 2.3.1.12). Catalysed by pyruvate dehydrogenase E2 component (dihydrolipoyllysine-residue acetyltransferase): aceF (FOB45_21750).
* Alternative to steps 1-3: Pyruvate => Acetyl-CoA. Pyruvate + CoA + NAD+ <=> Acetyl-CoA + CO2 + NADH + H+ (R00209, EC 1.2.1.104). Catalysed by pyruvate dehydrogenase E1 component: aceE; dihydrolipoyl dehydrogenase: lpdA (FOB45_17955); pyruvate dehydrogenase E2 component (dihydrolipoyllysine-residue acetyltransferase): aceF.
4. Enzyme N6-(dihydrolipoyl)lysine <=> Enzyme N6-(lipoyl)lysine. Enzyme N6-(dihydrolipoyl)lysine + NAD+ <=> Enzyme N6-(lipoyl)lysine + NADH + H+ (R07618, EC 1.8.1.4). Catalysed by dihydrolipoyl dehydrogenase: lpdA.

[Glycolysis (Embden-Meyerhof pathway), glucose => pyruvate (module M00001, partly present)]
1. alpha-D-Glucose => alpha-D-Glucose 6-phosphate. ATP + alpha-D-Glucose <=> ADP + alpha-D-Glucose 6-phosphate (R01786, EC 2.7.1.2). Catalysed by glucokinase: FOB45_14720.
2. alpha-D-Glucose 6-phosphate <=> D-Fructose 6-phosphate (R13199, EC 5.3.1.9). Catalysed by glucose-6-phosphate isomerase: FOB45_22885; transaldolase / glucose-6-phosphate isomerase: FOB45_08725.
3. D-Fructose 6-phosphate => D-Fructose 1,6-bisphosphate. Reaction R00756 or R05805. No gene is listed for this step.
4. D-Fructose 1,6-bisphosphate <=> Glycerone phosphate + D-Glyceraldehyde 3-phosphate. Reaction R01068 (fba), as in step 7 of module M00003.
5. Glycerone phosphate <=> D-Glyceraldehyde 3-phosphate. Reaction R01015 (FOB45_22980), as in step 6 of module M00003.
6. D-Glyceraldehyde 3-phosphate <=> 3-Phospho-D-glyceroyl phosphate. Reaction R01061 (FOB45_18465, gap), as in step 5 of module M00003.
7. 3-Phospho-D-glyceroyl phosphate <=> 3-Phospho-D-glycerate. Reaction R01512 (FOB45_26545), as in step 4 of module M00003.
8. 3-Phospho-D-glycerate <=> 2-Phospho-D-glycerate. Reaction R01518 (FOB45_26340), as in step 3 of module M00003.
9. 2-Phospho-D-glycerate <=> Phosphoenolpyruvate. Reaction R00658 (FOB45_20005), as in step 2 of module M00003.
10. Phosphoenolpyruvate => Pyruvate. ATP + Pyruvate <=> ADP + Phosphoenolpyruvate (R00200, EC 2.7.1.40). Catalysed by pyruvate kinase: FOB45_08410, pyk (FOB45_10660).

[Further reactions]
* alpha-D-Glucose <=> beta-D-Glucose (R01602, EC 5.1.3.3). Catalysed by aldose 1-epimerase: FOB45_18100, FOB45_04335.
* beta-D-Glucose => beta-D-Glucose 6-phosphate. ATP + beta-D-Glucose <=> ADP + beta-D-Glucose 6-phosphate (R01600, EC 2.7.1.2). Catalysed by glucokinase: FOB45_14720.
* alpha-D-Glucose 6-phosphate <=> beta-D-Glucose 6-phosphate (R02739, EC 5.1.3.15, 5.3.1.9). Catalysed by glucose-6-phosphate 1-epimerase: FOB45_24125; glucose-6-phosphate isomerase: FOB45_22885; transaldolase / glucose-6-phosphate isomerase: FOB45_08725.
* alpha-D-Glucose 6-phosphate <=> beta-D-Fructose 6-phosphate (R02740, EC 5.3.1.9). Catalysed by glucose-6-phosphate isomerase: FOB45_22885; transaldolase / glucose-6-phosphate isomerase: FOB45_08725.
* Pyruvate <=> Phosphoenolpyruvate. ATP + Pyruvate + H2O <=> AMP + Phosphoenolpyruvate + Orthophosphate (R00199, EC 2.7.9.2). Catalysed by pyruvate, water dikinase: ppsA (FOB45_18035).
* Acetate => Acetyl-CoA. ATP + Acetate + CoA <=> AMP + Diphosphate + Acetyl-CoA (R00235, EC 6.2.1.1). Catalysed by acetyl-CoA synthetase: acs (FOB45_18630), acs (FOB45_22890), FOB45_15805.
* Acetaldehyde <=> Acetate. Acetaldehyde + NAD+ + H2O <=> Acetate + NADH + H+ (R00710, EC 1.2.1.3). Catalysed by aldehyde dehydrogenase (NAD+): FOB45_26515.
* Acetaldehyde <=> Acetate. Acetaldehyde + NADP+ + H2O <=> Acetate + NADPH + H+ (R00711, EC 1.2.1.-). Catalysed by aldehyde dehydrogenase: FOB45_08425.
* Ethanol <=> Acetaldehyde. Ethanol + NADP+ <=> Acetaldehyde + NADPH + H+ (R00746, EC 1.1.1.2). Catalysed by alcohol dehydrogenase (NADP+): FOB45_23740, FOB45_08180.
* Ethanol <=> Acetaldehyde. Ethanol + NAD+ <=> Acetaldehyde + NADH + H+ (R00754, EC 1.1.1.1). Catalysed by S-(hydroxymethyl)glutathione dehydrogenase / alcohol dehydrogenase: FOB45_19980; alcohol dehydrogenase, propanol-preferring: adhP (FOB45_08430).
* D-Glucose 1-phosphate <=> alpha-D-Glucose 6-phosphate (R00959, EC 5.4.2.2). Catalysed by phosphoglucomutase: FOB45_06355; phosphomannomutase / phosphoglucomutase: FOB45_24710.
* Ethanol => Acetaldehyde. Ethanol + Ubiquinone <=> Acetaldehyde + Ubiquinol (R09479, EC 1.1.5.5). Catalysed by alcohol dehydrogenase (quinone), cytochrome c subunit: FOB45_23865.

[Compounds on the reference map, across all species]
Pyruvate; Acetyl-CoA; D-Glucose; Acetate; Oxaloacetate; Thiamin diphosphate; Phosphoenolpyruvate; Acetaldehyde; D-Fructose 6-phosphate; D-Glucose 1-phosphate; Glycerone phosphate; D-Glyceraldehyde 3-phosphate; (S)-Lactate; 3-Phospho-D-glycerate; beta-D-Glucose; 3-Phospho-D-glyceroyl phosphate; alpha-D-Glucose; D-Fructose 1,6-bisphosphate; Ethanol; 2-Phospho-D-glycerate; alpha-D-Glucose 6-phosphate; 2,3-Bisphospho-D-glycerate; beta-D-Glucose 6-phosphate; Salicin; 2-(alpha-Hydroxyethyl)thiamine diphosphate; Arbutin; Arbutin 6-phosphate; Salicin 6-phosphate; Enzyme N6-(lipoyl)lysine; Enzyme N6-(dihydrolipoyl)lysine; [Dihydrolipoyllysine-residue acetyltransferase] S-acetyldihydrolipoyllysine

[Modules complete in this genome]
* Glycolysis, core module involving three-carbon compounds (M00002)
* Gluconeogenesis, oxaloacetate => fructose-6P (M00003)
* Pyruvate oxidation, pyruvate => acetyl-CoA (M00307)

[Related pathways]
* Citrate cycle (TCA cycle); Pentose phosphate pathway; Starch and sucrose metabolism; Pyruvate metabolism; Propanoate metabolism
